AGORA2 Pseudoxanthomonas mexicana CCH9 G4: genome-scale metabolic model of Pseudoxanthomonas mexicana CCH9 G4 (version 2.01)
AGORA2 reconstructs the metabolism of human-associated microbes: drafts from KBase/ModelSEED refined with the DEMETER pipeline (Heinken et al. 2023, PMID 36658342).

The model has 1144 reactions, 1098 metabolites and 624 genes. Metabolites by compartment: cytoplasm 950, extracellular 74, periplasm 74.
Reactions are grouped by the subsystem they have in other AGORA2 strains.

Subsystems (reactions, genes):
- Transport, periplasmatic: 149, 0
- Glycerophospholipid metabolism: 125, 19
- Fatty acid synthesis: 98, 12
- Exchange/demand reaction: 82, 98
- Nucleotide interconversion: 50, 25
- Valine, leucine, and isoleucine metabolism: 41, 28
- Cell wall biosynthesis: 34, 18
- Lipopolysaccharide biosynthesis: 30, 13
- Glycolysis/gluconeogenesis: 26, 27
- Arginine and proline metabolism: 23, 22
- Methionine and cysteine metabolism: 21, 18
- Folate metabolism: 21, 17
- Glycine, serine, alanine, and threonine metabolism: 21, 21
- Pentose phosphate pathway: 19, 18
- Citric acid cycle: 18, 17
- Peptide metabolism: 18, 6
- Histidine metabolism: 18, 21
- Ubiquinone and other terpenoid-quinone biosynthesis: 17, 5
- Terpenoid backbone biosynthesis: 15, 9
- Phenylalanine metabolism: 15, 16
- Tryptophan metabolism: 14, 14
- Pyruvate metabolism: 14, 23
- Respiration: 13, 9
- Purine synthesis: 12, 11
- Glyoxylate and dicarboxylate metabolism: 11, 12
- Vitamin B12 metabolism: 11, 4
- Vitamin B2 metabolism: 11, 9
- NAD metabolism: 11, 11
- CoA synthesis: 10, 8
- Alanine and aspartate metabolism: 10, 13
- Pyrimidine catabolism: 10, 8
- Vitamin B6 metabolism: 9, 7
- Aminosugar metabolism: 9, 11
- Pyrimidine synthesis: 9, 17
- Heme synthesis: 9, 8
- Glutathione metabolism: 8, 14
- Propanoate metabolism: 8, 8
- Thiamine metabolism: 8, 6
- Starch and sucrose metabolism: 8, 7
- Fatty acid oxidation: 7, 4
- Urea cycle: 7, 7
- Lysine metabolism: 7, 7
- Glutamate metabolism: 7, 7
- Butanoate metabolism: 6, 7
- Galactose metabolism: 6, 7
- Tyrosine metabolism: 5, 6
- Beta-alanine metabolism: 5, 6
- Biotin metabolism: 5, 7
- Purine catabolism: 4, 5
- Cholesterol metabolism: 4, 3
- Fructose and mannose metabolism: 4, 3
- Sulfur metabolism: 4, 7
- Unassigned: 4, 2
- Pentose and glucuronate interconversions: 3, 3
- Inositol phosphate metabolism: 3, 1
- ROS detoxification: 3, 10
- Aminobenzoate degradation: 2, 4
- Nucleotide salvage pathway: 2, 2
- Nucleotide sugar metabolism: 2, 2
- tRNA Charging: 2, 2
- Tetrahydrobiopterin metabolism: 2, 3
- Drug metabolism: 2, 0
- Nitrogen metabolism: 2, 1
- Others: 2, 2
- Carbon fixation pathways in prokaryotes: 1, 3
- Ascorbate and aldarate metabolism: 1, 1
- Transport, extracellular: 1, 0
- Miscellaneous: 1, 1
- Biosynthesis of siderophore group nonribosomal peptides: 1, 1
- Benzoate degradation: 1, 1
- Oxidative phosphorylation: 1, 2
- Reactions with no subsystem: 1, 0